L-cysteine biosynthesis in Rhodoferax ferrireducens T118

Class: Amino-acid biosynthesis. Proteins placed by automatic annotation (unreviewed entries).

Sub-pathway: L-cysteine from L-serine
Step 2 of 2: cysteine synthase (EC 2.5.1.47). Genes: Rfer_3460 (Q21ST6), Rfer_2378 (Q21VV8)
  O-acetyl-L-serine + hydrogen sulfide = L-cysteine + acetate [RHEA:14829]
